Organism: Brassica oleracea
Source: PlantRegMap

Genes with the motif in their promoter (381):
LOC106292281 LOC106292299 LOC106292564 LOC106292736 LOC106292878 LOC106292999 LOC106293123 LOC106293398 LOC106293482 LOC106293597 LOC106293679 LOC106293715 LOC106294011 LOC106294036 LOC106294270 LOC106294369 LOC106294506 LOC106294617 LOC106295076 LOC106295342 LOC106295363 LOC106295426 LOC106295723 LOC106295787 LOC106295880
LOC106296026 LOC106296117 LOC106296328 LOC106296961 LOC106297105 LOC106297141 LOC106297266 LOC106297304 LOC106297327 LOC106297395 LOC106297473 LOC106297735 LOC106297992 LOC106298146 LOC106298286 LOC106298587 LOC106298695 LOC106298733 LOC106298979 LOC106299031 LOC106299151 LOC106299186 LOC106299416 LOC106299488 LOC106299591
LOC106299787 LOC106299886 LOC106300197 LOC106300293 LOC106300569 LOC106300571 LOC106300586 LOC106300699 LOC106300724 LOC106300788 LOC106300926 LOC106301028 LOC106301157 LOC106301172 LOC106301259 LOC106301311 LOC106301378 LOC106301652 LOC106302239 LOC106302288 LOC106302537 LOC106302866 LOC106303010 LOC106303012 LOC106303119
LOC106303187 LOC106303283 LOC106303318 LOC106303465 LOC106303520 LOC106303615 LOC106303660 LOC106303925 LOC106304305 LOC106304330 LOC106304371 LOC106304395 LOC106304487 LOC106304594 LOC106304687 LOC106304718 LOC106304843 LOC106305003 LOC106305083 LOC106305480 LOC106305602 LOC106305641 LOC106305892 LOC106306125 LOC106306348
LOC106306349 LOC106306489 LOC106306643 LOC106306668 LOC106306866 LOC106307248 LOC106307409 LOC106307421 LOC106307508 LOC106307549 LOC106307567 LOC106307883 LOC106308002 LOC106308008 LOC106308087 LOC106308250 LOC106308320 LOC106308350 LOC106308386 LOC106308497 LOC106308794 LOC106308880 LOC106309109 LOC106309202 LOC106309398
LOC106309671 LOC106309673 LOC106309805 LOC106309958 LOC106310392 LOC106310684 LOC106310696 LOC106310709 LOC106310782 LOC106310820 LOC106311016 LOC106311030 LOC106311074 LOC106311123 LOC106311192 LOC106311224 LOC106311507 LOC106311753 LOC106311812 LOC106311821 LOC106311963 LOC106312009 LOC106312054 LOC106312133 LOC106312179
LOC106312223 LOC106312298 LOC106312325 LOC106312368 LOC106312389 LOC106312611 LOC106312659 LOC106312675 LOC106312890 LOC106313010 LOC106313326 LOC106313440 LOC106313473 LOC106314401 LOC106314435 LOC106314475 LOC106314517 LOC106314539 LOC106314758 LOC106314813 LOC106314837 LOC106314910 LOC106314911 LOC106315150 LOC106315151
LOC106315285 LOC106315391 LOC106315682 LOC106316054 LOC106316091 LOC106316192 LOC106316552 LOC106316582 LOC106316624 LOC106316641 LOC106316894 LOC106316924 LOC106317258 LOC106317283 LOC106317380 LOC106317443 LOC106317501 LOC106317563 LOC106317735 LOC106317760 LOC106317764 LOC106317766 LOC106317768 LOC106317838 LOC106317856
LOC106317872 LOC106318317 LOC106318836 LOC106318937 LOC106318971 LOC106319505 LOC106319524 LOC106319666 LOC106319671 LOC106319839 LOC106319879 LOC106320563 LOC106320572 LOC106320798 LOC106320931 LOC106320950 LOC106321048 LOC106321111 LOC106321432 LOC106321569 LOC106321970 LOC106322597 LOC106322792 LOC106322827 LOC106322833
LOC106322969 LOC106323158 LOC106323681 LOC106324033 LOC106324304 LOC106324714 LOC106325064 LOC106325227 LOC106325675 LOC106325756 LOC106325803 LOC106325882 LOC106325965 LOC106325969 LOC106326050 LOC106326127 LOC106326186 LOC106326536 LOC106326619 LOC106326641 LOC106326666 LOC106326673 LOC106326919 LOC106327155 LOC106327352
LOC106327404 LOC106327600 LOC106327976 LOC106328297 LOC106328336 LOC106328755 LOC106329098 LOC106329173 LOC106329413 LOC106329450 LOC106329502 LOC106329767 LOC106330441 LOC106330793 LOC106330806 LOC106330819 LOC106330839 LOC106330918 LOC106331057 LOC106331272 LOC106331358 LOC106331369 LOC106331790 LOC106331863 LOC106332028
LOC106332083 LOC106332298 LOC106332375 LOC106332466 LOC106332658 LOC106332745 LOC106332938 LOC106333015 LOC106333166 LOC106333170 LOC106333241 LOC106333343 LOC106333352 LOC106333383 LOC106333424 LOC106333537 LOC106334044 LOC106334092 LOC106334261 LOC106334348 LOC106334413 LOC106334517 LOC106334803 LOC106334834 LOC106334894
LOC106335285 LOC106335318 LOC106335476 LOC106336113 LOC106336229 LOC106336263 LOC106336305 LOC106336353 LOC106336362 LOC106336820 LOC106336871 LOC106337018 LOC106337043 LOC106337102 LOC106337109 LOC106337193 LOC106337246 LOC106337373 LOC106337718 LOC106338009 LOC106338374 LOC106338527 LOC106338714 LOC106338765 LOC106338992
LOC106339038 LOC106339231 LOC106339232 LOC106339243 LOC106339300 LOC106339501 LOC106339679 LOC106339872 LOC106339989 LOC106340350 LOC106340447 LOC106340737 LOC106340811 LOC106340914 LOC106340943 LOC106341042 LOC106341068 LOC106341119 LOC106341123 LOC106341347 LOC106341485 LOC106341650 LOC106341662 LOC106341704 LOC106341867
LOC106341908 LOC106342281 LOC106342756 LOC106342932 LOC106343363 LOC106343438 LOC106343453 LOC106343788 LOC106343850 LOC106343877 LOC106343883 LOC106343917 LOC106344027 LOC106344150 LOC106344189 LOC106344196 LOC106344290 LOC106344377 LOC106344436 LOC106344634 TRNAA-AGC TRNAD-GUC TRNAE-CUC TRNAE-UUC TRNAI-UAU
TRNAP-CGG TRNAQ-CUG TRNAR-UCG TRNAS-GCU TRNAT-AGU TRNAW-CCA

Regulon: LOC106316874 targets
